Chromatin organisation > nucleosome remodeling > other chromatin remodeling activities > SMARCAL1-like group > chromatin remodeling factor (SMARCAL1)
Prasinoderma coloniale, MapMan bin assignment (PLAZA 5.0)

Identifier: 12.4.8.4.1
Parent bin: Chromatin organisation > nucleosome remodeling > other chromatin remodeling activities > SMARCAL1-like group

Genes assigned to this bin (1):
- PRCOL_00003770
